Oleoresin monoterpene volatiles biosynthesis

Organism: Fragaria vesca
Source: Plant Reactome R-FVE-1119593; GO: monoterpene biosynthetic process (GO:0043693)

Inferred computationally, by protein orthology, from the curated rice pathway; names of forms and residue numbers follow that pathway's proteins.

Part of: Secondary metabolism

Steps:

(1) (-)-(4S)-limonene synthase
Equation: GPP => (-)-limonene + PPi
Location: plastid stroma
Catalyst: Homologues of exostosin family protein (LOC_OS01G01780.1), (4S)-limonene synthase activity (EC 4.2.3.16)
Where:
  GPP = geranyl diphosphate
  (-)-limonene = (4S)-limonene
  Homologues of exostosin family protein (LOC_OS01G01780.1) = any of mrna08835.1-v1.0-hybrid, mrna11880.1-v1.0-hybrid, mrna11879.1-v1.0-hybrid, mrna08881.1-v1.0-hybrid

Genes (4): mrna08835.1-v1.0-hybrid, mrna08881.1-v1.0-hybrid, mrna11879.1-v1.0-hybrid, mrna11880.1-v1.0-hybrid